A KEGG organism pathway
Organism: Olleya sp. Bg11-27 (Prokaryotes > Bacteria > Bacteroidota > Olleya)
Genes are placed on KEGG's reference pathway by orthology. The organism may not use every step.

Reaction sequence 1
1. Chorismate => Anthranilate. Chorismate + Ammonia <=> Anthranilate + Pyruvate + H2O (R00985, EC 4.1.3.27). Catalysed by anthranilate synthase component I: CW732_18595; anthranilate synthase component II: CW732_18600. Alternatively: Chorismate + L-Glutamine <=> Anthranilate + Pyruvate + L-Glutamate (R00986, EC 4.1.3.27). Catalysed by anthranilate synthase component I: CW732_18595; anthranilate synthase component II: CW732_18600.
2. Anthranilate <=> N-(5-Phospho-D-ribosyl)anthranilate. N-(5-Phospho-D-ribosyl)anthranilate + Diphosphate <=> Anthranilate + 5-Phospho-alpha-D-ribose 1-diphosphate (R01073, EC 2.4.2.18). Catalysed by anthranilate phosphoribosyltransferase: trpD (CW732_18605).
3. N-(5-Phospho-D-ribosyl)anthranilate <=> 1-(2-Carboxyphenylamino)-1-deoxy-D-ribulose 5-phosphate (R03509, EC 5.3.1.24). Catalysed by phosphoribosylanthranilate isomerase: CW732_18615.
4. 1-(2-Carboxyphenylamino)-1-deoxy-D-ribulose 5-phosphate <=> Indoleglycerol phosphate. 1-(2-Carboxyphenylamino)-1-deoxy-D-ribulose 5-phosphate <=> Indoleglycerol phosphate + CO2 + H2O (R03508, EC 4.1.1.48). Catalysed by indole-3-glycerol phosphate synthase: CW732_18610.
5. Indoleglycerol phosphate <=> L-Tryptophan. L-Serine + Indoleglycerol phosphate <=> L-Tryptophan + D-Glyceraldehyde 3-phosphate + H2O (R02722, EC 4.2.1.20). Catalysed by tryptophan synthase alpha chain: CW732_18630; tryptophan synthase beta chain: trpB (CW732_18620).

Reaction sequence 2 (genes listed for only part of it)
1. Phosphoenolpyruvate + D-Erythrose 4-phosphate => 2-Dehydro-3-deoxy-D-arabino-heptonate 7-phosphate. Reaction R01826. No gene is listed for this step.
2. 2-Dehydro-3-deoxy-D-arabino-heptonate 7-phosphate => 3-Dehydroquinate. 2-Dehydro-3-deoxy-D-arabino-heptonate 7-phosphate <=> 3-Dehydroquinate + Orthophosphate (R03083, EC 4.2.3.4). Catalysed by 3-dehydroquinate synthase: aroB (CW732_13550).
3. 3-Dehydroquinate <=> 3-Dehydroshikimate. 3-Dehydroquinate <=> 3-Dehydroshikimate + H2O (R03084, EC 4.2.1.10). Catalysed by 3-dehydroquinate dehydratase II: aroQ (CW732_14270).
4. 3-Dehydroshikimate <=> Shikimate. Reaction R02413. No gene is listed for this step.
5. Shikimate => Shikimate 3-phosphate. ATP + Shikimate <=> ADP + Shikimate 3-phosphate (R02412, EC 2.7.1.71). Catalysed by shikimate kinase: CW732_09590.
6. Shikimate 3-phosphate <=> 5-O-(1-Carboxyvinyl)-3-phosphoshikimate. Phosphoenolpyruvate + Shikimate 3-phosphate <=> Orthophosphate + 5-O-(1-Carboxyvinyl)-3-phosphoshikimate (R03460, EC 2.5.1.19). Catalysed by 3-phosphoshikimate 1-carboxyvinyltransferase: CW732_06315.
7. 5-O-(1-Carboxyvinyl)-3-phosphoshikimate => Chorismate. 5-O-(1-Carboxyvinyl)-3-phosphoshikimate <=> Chorismate + Orthophosphate (R01714, EC 4.2.3.5). Catalysed by chorismate synthase: CW732_12135.

Reaction sequence 3
1. Chorismate <=> Prephenate (R01715, EC 5.4.99.5). Catalysed by chorismate mutase: CW732_06285.
2. Prephenate => Phenylpyruvate. Prephenate <=> Phenylpyruvate + H2O + CO2 (R01373, EC 4.2.1.51). Catalysed by prephenate dehydratase: CW732_06270.
3. Phenylpyruvate <=> L-Phenylalanine. L-Phenylalanine + 2-Oxoglutarate <=> Phenylpyruvate + L-Glutamate (R00694, EC 2.6.1.1, 2.6.1.9). Catalysed by aspartate aminotransferase: CW732_06145, CW732_07160; histidinol-phosphate aminotransferase: hisC (CW732_13435).

Reaction sequence 4
1. Chorismate <=> Prephenate. Reaction R01715 (CW732_06285), as in step 1 of reaction sequence 3.
2. Prephenate <=> 3-(4-Hydroxyphenyl)pyruvate. Prephenate + NAD+ <=> 3-(4-Hydroxyphenyl)pyruvate + CO2 + NADH + H+ (R01728, EC 1.3.1.12). Catalysed by prephenate dehydrogenase: CW732_06280.
3. 3-(4-Hydroxyphenyl)pyruvate <=> L-Tyrosine. L-Tyrosine + 2-Oxoglutarate <=> 3-(4-Hydroxyphenyl)pyruvate + L-Glutamate (R00734, EC 2.6.1.1, 2.6.1.9). Catalysed by aspartate aminotransferase: CW732_06145, CW732_07160; histidinol-phosphate aminotransferase: hisC.

Further reactions
  L-Arogenate => L-Phenylalanine. L-Arogenate <=> L-Phenylalanine + H2O + CO2 (R00691, EC 4.2.1.51). Catalysed by prephenate dehydratase: CW732_06270.
  Indoleglycerol phosphate <=> Indole. Indoleglycerol phosphate <=> Indole + D-Glyceraldehyde 3-phosphate (R02340, EC 4.2.1.20). Catalysed by tryptophan synthase alpha chain: CW732_18630; tryptophan synthase beta chain: trpB.
  Indole => L-Tryptophan. L-Serine + Indole <=> L-Tryptophan + H2O (R00674, EC 4.2.1.20). Catalysed by tryptophan synthase alpha chain: CW732_18630; tryptophan synthase beta chain: trpB.
  L-Phenylalanine => L-Tyrosine. Tetrahydrobiopterin + L-Phenylalanine + Oxygen <=> Dihydrobiopterin + L-Tyrosine + H2O (R01795, EC 1.14.16.1). Catalysed by phenylalanine-4-hydroxylase: CW732_06995.

Name of this pathway: Phenylalanine, tyrosine and tryptophan biosynthesis - Olleya sp. Bg11-27
KEGG pathway oll00400
Class: Metabolism > Amino acid metabolism

Modules complete in this genome
  Tryptophan biosynthesis, chorismate => tryptophan (M00023)
